Organism: Pseudomonas indica. Proteins placed by automatic annotation (unreviewed entries).

Member: 3-hydroxyisobutyrate dehydrogenase (EC 1.1.1.31). Genes: SAMN05216186_13826 (A0A1G9PI73)
  3-hydroxy-2-methylpropanoate + NAD(+) = 2-methyl-3-oxopropanoate + NADH + H(+) [RHEA:17681]

Pathway: L-valine degradation (amino-acid degradation) in Pseudomonas indica.
